# Redox homeostasis > glutathione-based redox regulation > glutathione S-transferase activities > class TCHQD glutathione S-transferase

Organism: Cenchrus purpureus
Source: MapMan bin assignment (PLAZA 5.0)

Genes assigned to this bin (4):
- GWHGAORA022944
- GWHGAORA061706
- GWHGAORA061630
- GWHGAORA022902

Identifier: 10.3.3.6
Parent bin: Redox homeostasis > glutathione-based redox regulation > glutathione S-transferase activities
